Organism: Digitaria exilis

Inferred computationally, by protein orthology, from the curated rice pathway; names of forms and residue numbers follow that pathway's proteins.

Steps (the source gives no order):

Step 1: Conversion of L-Glu to L-Asp
Equation: L-Glu + OA → L-Asp + 2OG
Compartment: plastid stroma
Enzyme or catalyst: aspartate aminotransferase, L-aspartate:2-oxoglutarate transaminase activity (EC 2.6.1.1)
Where:
  L-Glu = L-glutamate(1-)
  OA = oxaloacetate(2-)
  L-Asp = L-aspartate(1-)
  2OG = 2-oxoglutarate(2-)
  aspartate aminotransferase = any of Homologues of aspartate aminotransferase, Homologues of aspartate transaminase, Dexi4A01G0014940, Homologues of Aminotransferase
  Homologues of aspartate aminotransferase = any of Dexi5A01G0027660, Dexi5B01G0027860
  Homologues of aspartate transaminase = any of Dexi1B01G0009770, Dexi1A01G0010370
  Homologues of Aminotransferase = any of Dexi5B01G0033880, Dexi5A01G0033700
Follows, from another pathway: Asparaginase

Step 2: Formation of L-Asn catalyzed by asparagine synthase
Equation: L-Gln + L-Asp + ATP + H2O → PPi + L-Glu + L-Asn + AMP
Compartment: cytosol
Enzyme or catalyst: Homologues of asparagine synthetase, asparagine synthase (glutamine-hydrolyzing) activity (EC 6.3.5.4)
Where:
  L-Gln = L-glutamine zwitterion
  L-Asn = L-asparagine zwitterion
  Homologues of asparagine synthetase = any of Dexi4B01G0011150, Dexi4A01G0010860
Follows, from another pathway: Aspartate aminotransferase

Step 3: Formation of L-Asn catalyzed by aspartate-ammonia ligase
Equation: L-Asp + NH3 + ATP → PPi + L-Asn + AMP
Compartment: cytosol
Enzyme or catalyst: Homologues of asparagine synthetase, aspartate-ammonia ligase activity (EC 6.3.1.1)

Participating genes (9): Dexi1A01G0010370, Dexi1B01G0009770, Dexi4A01G0010860, Dexi4A01G0014940, Dexi4B01G0011150, Dexi5A01G0027660, Dexi5A01G0033700, Dexi5B01G0027860, Dexi5B01G0033880

These steps make up the pathway: Asparagine biosynthesis
Plant Reactome R-DEX-1119553; GO: obsolete L-asparagine biosynthetic process from oxaloacetate (GO:0019266)

Parent pathway: Amino acid biosynthesis